D-ribose degradation in Actinobaculum massiliense ACS-171-V-Col2

Class: Carbohydrate metabolism. Proteins placed by automatic annotation (unreviewed entries).

Sub-pathway: D-ribose 5-phosphate from beta-D-ribopyranose
Step 2 of 2: ribokinase (EC 2.7.1.15). Genes: rbsK (HMPREF9233_01233, K9EBY9)
  D-ribose + ATP = D-ribose 5-phosphate + ADP + H(+) [RHEA:13697]
